Organism: Saccharum spontaneum
Source: MapMan bin assignment (PLAZA 5.0)

Genes assigned to this bin (5):
Sspon.01G0028570-3D, Sspon.01G0028570-1P, Sspon.01G0028570-1A, Sspon.01G0028570-2P, Sspon.01G0028570-2B

MapMan bin: Amino acid metabolism > biosynthesis > aspartate family > aspartate-derived amino acids > aspartate-semialdehyde dehydrogenase
Identifier: 4.1.2.2.2
Parent bin: Amino acid metabolism > biosynthesis > aspartate family > aspartate-derived amino acids
